Protein homeostasis > ubiquitin-proteasome system > membrane-associated protein degradation > chloroplast-associated protein degradation (CHLORAD)
Oropetium thomaeum, MapMan bin assignment (PLAZA 5.0)

Identifier: 19.2.4.3
Parent bin: Protein homeostasis > ubiquitin-proteasome system > membrane-associated protein degradation
Child terms with annotated genes: Protein homeostasis > ubiquitin-proteasome system > membrane-associated protein degradation > chloroplast-associated protein degradation (CHLORAD) > E3 ubiquitin protein ligase (SP1) (1); Protein homeostasis > ubiquitin-proteasome system > membrane-associated protein degradation > chloroplast-associated protein degradation (CHLORAD) > protein retrotranslocase (SP2) (1)

Protein homeostasis > ubiquitin-proteasome system > membrane-associated protein degradation > chloroplast-associated protein degradation (CHLORAD) > E3 ubiquitin protein ligase (SP1) (1):
Ot_Chr7_g10349

Protein homeostasis > ubiquitin-proteasome system > membrane-associated protein degradation > chloroplast-associated protein degradation (CHLORAD) > protein retrotranslocase (SP2) (1):
Ot_Chr5_g03494
